A KEGG organism pathway
Organism: Isoptericola halotolerans (Prokaryotes > Bacteria > Actinomycetota > Isoptericola)
The steps and any description are KEGG's general ones. This genome's genes are matched to them by orthology.
Only part of this genome's gene assignments is listed here.

Genes:
* UQW22_03870: glycoside hydrolase N-terminal domain-containing protein [K15923; EC 3.2.1.51]

Name of this pathway: Other glycan degradation - Isoptericola halotolerans
KEGG pathway iha00511
Class: Metabolism > Glycan biosynthesis and metabolism
